Organism: Anthoceros agrestis
Source: MapMan bin assignment (PLAZA 5.0)

Genes assigned to this bin (1):
- AagrBONN_evm.TU.Sc2ySwM_344.4237

MapMan bin: RNA biosynthesis > RNA polymerase II-dependent transcription > upstream transcription pausing > regulatory protein (BDR)
Identifier: 15.3.7.1
Parent bin: RNA biosynthesis > RNA polymerase II-dependent transcription > upstream transcription pausing
